Taurine biosynthesis in Pycnonotus jocosus

Class: Organosulfur biosynthesis. Proteins placed by automatic annotation (unreviewed entries).

Sub-pathway: hypotaurine from L-cysteine
Step 1 of 2: cysteine dioxygenase (EC 1.13.11.20). Genes: Cdo1 (PYCJOC_R06815, A0A7L2NPE6)
  L-cysteine + O2 = 3-sulfino-L-alanine + H(+) [RHEA:20441]
